Organism: Liquorilactobacillus vini DSM 20605. Proteins placed by automatic annotation (unreviewed entries).

Sub-pathway: D-alanine from L-alanine
Step 1 of 1: alanine racemase (EC 5.1.1.1). Genes: FD21_GL001047 (A0A0R2CL85)
  L-alanine = D-alanine [RHEA:20249]

Pathway: D-alanine biosynthesis (amino-acid biosynthesis) in Liquorilactobacillus vini DSM 20605.
